SRR22360834_bin.10 (ParkinsonLab/Chicken_microbiome): (5Z)-dodecenoate biosynthesis II
Organism: Candidatus Heritagella intestinalis
32 reactions and 3 genes.

1. Butyryl-[acyl-carrier protein]:malonyl-CoA C-acyltransferase(decarboxylating, oxoacyl- and enoyl-reducing) (rxn05322_c0), EC 1.3.1.9
   H+ + NADH + But-2-enoyl-[acyl-carrier protein] → NAD + Butyryl-ACP  (cytosol)
   Genes: k141_30584_3723_2785
   KEGG R04429; MetaNetX MNXR108883

2. butyryl-[acyl-carrier protein]:malonyl-[acyl-carrier-protein] C-acyltransferase (decarboxylating) (rxn05346_c0), EC 2.3.1.179, 2.3.1.41
   H+ + Butyryl-ACP + Malonyl-acyl-carrierprotein- → CO2 + ACP + 3-Oxohexanoyl-[acp]  (cytosol)
   Genes: k141_30584_1024_2 or k141_40982_862_2
   KEGG R04952; MetaNetX MNXR109245

3. Tetradecanoyl-[acyl-carrier protein]:malonyl-CoA C-acyltransferase(decarboxylating, oxoacyl- and enoyl-reducing) (rxn05323_c0), EC 1.3.1.9
   H+ + NADH + (2E)-Tetradecenoyl-[acp] → NAD + Myristoyl-ACP  (cytosol)
   Genes: k141_30584_3723_2785
   KEGG R04966; MetaNetX MNXR109255

4. Tetradecanoyl-[acyl-carrier protein]:malonyl-[acyl-carrier-protein] C-acyltransferase (decarboxylating) (rxn05344_c0), EC 2.3.1.179, 2.3.1.41
   H+ + Myristoyl-ACP + Malonyl-acyl-carrierprotein- → CO2 + ACP + 3-oxohexadecanoyl-acp  (cytosol)
   Genes: k141_30584_1024_2 or k141_40982_862_2
   KEGG R04968; MetaNetX MNXR109257

5. Dodecanoyl-[acyl-carrier protein]:malonyl-CoA C-acyltransferase(decarboxylating, oxoacyl- and enoyl-reducing) (rxn05324_c0), EC 1.3.1.9
   H+ + NADH + (2E)-Dodecenoyl-[acp] → NAD + Dodecanoyl-ACP  (cytosol)
   Genes: k141_30584_3723_2785
   KEGG R04724; MetaNetX MNXR109080

6. dodecanoyl-[acyl-carrier-protein]:malonyl-[acyl-carrier-protein] C-acyltransferase (decarboxylating) (rxn05345_c0), EC 2.3.1.179, 2.3.1.41
   H+ + Dodecanoyl-ACP + Malonyl-acyl-carrierprotein- → CO2 + ACP + 3-oxotetradecanoyl-acp  (cytosol)
   Genes: k141_30584_1024_2 or k141_40982_862_2
   KEGG R04726; MetaNetX MNXR109082

7. Octanoyl-[acyl-carrier protein]:malonyl-CoA C-acyltransferase(decarboxylating, oxoacyl- and enoyl-reducing) (rxn05325_c0), EC 1.3.1.9
   H+ + NADH + (2E)-Octenoyl-[acp] → NAD + Octanoyl-ACP  (cytosol)
   Genes: k141_30584_3723_2785
   KEGG R04958; MetaNetX MNXR109249

8. Octanoyl-[acyl-carrier protein]:malonyl-[acyl-carrier-protein] C-acyltransferase (decarboxylating) (rxn05343_c0), EC 2.3.1.179, 2.3.1.41
   H+ + Octanoyl-ACP + Malonyl-acyl-carrierprotein- → CO2 + 3-oxodecanoyl-acp + ACP  (cytosol)
   Genes: k141_30584_1024_2 or k141_40982_862_2
   KEGG R04960; MetaNetX MNXR109251

9. Hexanoyl-[acyl-carrier protein]:malonyl-CoA C-acyltransferase(decarboxylating, oxoacyl- and enoyl-reducing) (rxn05326_c0), EC 1.3.1.9
   H+ + NADH + (2E)-Hexenoyl-[acp] → NAD + Hexanoyl-ACP  (cytosol)
   Genes: k141_30584_3723_2785
   KEGG R04955; MetaNetX MNXR109246

10. hexanoyl-[acyl-carrier protein]:malonyl-[acyl-carrier-protein] C-acyltransferase (decarboxylating) (rxn05350_c0), EC 2.3.1.179, 2.3.1.41
   H+ + Hexanoyl-ACP + Malonyl-acyl-carrierprotein- → CO2 + ACP + 3-oxooctanoyl-acp  (cytosol)
   Genes: k141_30584_1024_2 or k141_40982_862_2
   KEGG R04957; MetaNetX MNXR109248

11. Decanoyl-[acyl-carrier protein]:malonyl-CoA C-acyltransferase(decarboxylating, oxoacyl- and enoyl-reducing) (rxn05327_c0), EC 1.3.1.9
   H+ + NADH + (2E)-Decenoyl-[acp] → NAD + Decanoyl-ACP  (cytosol)
   Genes: k141_30584_3723_2785
   KEGG R04961; MetaNetX MNXR109252

12. Decanoyl-[acyl-carrier protein]:malonyl-[acyl-carrier-protein] C-acyltransferase (decarboxylating) (rxn05348_c0), EC 2.3.1.179, 2.3.1.41
   H+ + Decanoyl-ACP + Malonyl-acyl-carrierprotein- → CO2 + ACP + 3-oxododecanoyl-acp  (cytosol)
   Genes: k141_30584_1024_2 or k141_40982_862_2
   KEGG R04963; MetaNetX MNXR109254

13. Hexadecanoyl-[acyl-carrier protein]:malonyl-CoA C-acyltransferase(decarboxylating, oxoacyl- and enoyl-reducing) (rxn05328_c0), EC 1.3.1.9
   H+ + NADH + (2E)-Hexadecenoyl-[acp] → NAD + hexadecanoyl-acp  (cytosol)
   Genes: k141_30584_3723_2785
   KEGG R04969; MetaNetX MNXR109258

14. acyl-[acyl-carrier-protein]:NAD+ oxidoreductase (rxn05994_c0), EC 1.3.1.9
   H+ + NADH + trans-2,3-Dehydroacyl-[acyl-carrier protein] → NAD + Acyl-[acyl-carrier protein]  (cytosol)
   Genes: k141_30584_3723_2785
   KEGG R01403; MetaNetX MNXR106970

15. rxn07579 (rxn07579_c0), EC 1.3.1.9
   H+ + NADH + (2E)-Octadecenoyl-[acp] → NAD + Stearoyl-[acyl-carrier protein]  (cytosol)
   Genes: k141_30584_3723_2785
   KEGG R07765; MetaNetX MNXR111353

16. 3-oxoacyl-[acyl-carrier-protein] synthase (n-C12:1) (rxn07997_c0), EC 2.3.1.179, 2.3.1.41
   H+ + Malonyl-acyl-carrierprotein- + cis-dec-3-enoyl-[acyl-carrier protein] → CO2 + ACP + 3-oxo-cis-dodec-5-enoyl-[acyl-carrier protein]  (cytosol)
   Genes: k141_30584_1024_2

17. enoyl-[acyl-carrier-protein] reductase (NADH) (n-C12:1) (rxn08386_c0), EC 1.3.1.9
   H+ + NADH + trans-3-cis-5-dodecenoyl-[acyl-carrier protein] ⇌ NAD + cis-dodec-5-enoyl-[acyl-carrier protein]  (cytosol)
   Genes: k141_30584_3723_2785

18. 3-oxoacyl-[acyl-carrier-protein] synthase (n-C14:1) (rxn07998_c0), EC 2.3.1.179, 2.3.1.41
   H+ + Malonyl-acyl-carrierprotein- + cis-dodec-5-enoyl-[acyl-carrier protein] → CO2 + ACP + 3-oxo-cis-myristol-7-eoyl-[acyl-carrier protein]  (cytosol)
   Genes: k141_30584_1024_2

19. enoyl-[acyl-carrier-protein] reductase (NADH) (n-C14:1) (rxn08390_c0), EC 1.3.1.9
   H+ + NADH + trans-3-cis-7-myristoleoyl-[acyl-carrier protein] ⇌ NAD + Tetradecenoyl-ACP  (cytosol)
   Genes: k141_30584_3723_2785

20. 3-oxoacyl-[acyl-carrier-protein] synthase (n-C16:1) (rxn08000_c0), EC 2.3.1.179, 2.3.1.41
   H+ + Malonyl-acyl-carrierprotein- + Tetradecenoyl-ACP → CO2 + ACP + 3-oxo-cis-palm-9-eoyl-[acyl-carrier protein]  (cytosol)
   Genes: k141_30584_1024_2

21. trans hexadecenoyl-[acp] reductase (rxn08392_c0), EC 1.3.1.9
   H+ + NADH + (2E)-Hexadecenoyl-[acp] → NAD + Palmitoyl-ACP  (cytosol)
   Genes: k141_30584_3723_2785

22. 3-oxoacyl-[acyl-carrier-protein] synthase (n-C18:0) (rxn08001_c0), EC 2.3.1.179, 2.3.1.41
   H+ + Malonyl-acyl-carrierprotein- + Palmitoyl-ACP → CO2 + ACP + 3-Oxooctadecanoyl-[acyl-carrier protein]  (cytosol)
   Genes: k141_30584_1024_2

23. enoyl-[acyl-carrier-protein] reductase (NADH) (n-C16:1) (rxn08394_c0), EC 1.3.1.9
   H+ + NADH + trans-3-cis-9-palmitoleoyl-[acyl-carrier protein] ⇌ NAD + Hexadecenoyl-ACP  (cytosol)
   Genes: k141_30584_3723_2785

24. 3-oxoacyl-[acyl-carrier-protein] synthase (n-C18:1) (rxn08002_c0), EC 2.3.1.179, 2.3.1.41
   H+ + Malonyl-acyl-carrierprotein- + Hexadecenoyl-ACP → CO2 + ACP + 3-oxo-cis-vacc-11-enoyl-[acyl-carrier protein]  (cytosol)
   Genes: k141_30584_1024_2

25. enoyl-[acyl-carrier-protein] reductase (NADH) (n-C18:1) (rxn08398_c0), EC 1.3.1.9
   H+ + NADH + trans-3-cis-11-vacceoyl-[acyl-carrier protein] ⇌ NAD + Octadecenoyl-ACP  (cytosol)
   Genes: k141_30584_3723_2785

26. b-ketoacyl synthetase (Iso-C14:0) (rxn13667_c0), EC 2.3.1.179, 2.3.1.41
   12 H+ + 8 NADPH + 4 Malonyl-acyl-carrierprotein- + Iso-C6:0 ACP → 4 H2O + 8 NADP + 4 CO2 + 4 ACP + Iso-C14:0 ACP  (cytosol)
   Genes: k141_30584_1024_2

27. b-ketoacyl synthetase (Iso-C15:0) (rxn13668_c0), EC 2.3.1.179, 2.3.1.41
   12 H+ + 8 NADPH + 4 Malonyl-acyl-carrierprotein- + Iso-C7:0 ACP → 4 H2O + 8 NADP + 4 CO2 + 4 ACP + iso-C15:0 ACP  (cytosol)
   Genes: k141_30584_1024_2

28. b-ketoacyl synthetase (C15:0) (rxn13669_c0), EC 2.3.1.179, 2.3.1.41
   15 H+ + 10 NADPH + 5 Malonyl-acyl-carrierprotein- + Fatty Acid (n-C5:0 ACP) → 5 H2O + 10 NADP + 5 CO2 + 5 ACP + pentadecanoyl-ACP (n-C15:0ACP)  (cytosol)
   Genes: k141_30584_1024_2

29. b-ketoacyl synthetase (Iso-C16:0) (rxn13671_c0), EC 2.3.1.179, 2.3.1.41
   15 H+ + 10 NADPH + 5 Malonyl-acyl-carrierprotein- + Iso-C6:0 ACP → 5 H2O + 10 NADP + 5 CO2 + 5 ACP + Iso-C16:0 ACP  (cytosol)
   Genes: k141_30584_1024_2

30. b-ketoacyl synthetase (C17:0) (rxn13673_c0), EC 2.3.1.179, 2.3.1.41
   18 H+ + 12 NADPH + 6 Malonyl-acyl-carrierprotein- + Fatty Acid (n-C5:0 ACP) → 6 H2O + 12 NADP + 6 CO2 + 6 ACP + heptadecanoyl-ACP (n-C17:0ACP)  (cytosol)
   Genes: k141_30584_1024_2

31. MALONYL-ACPDECARBOX-RXN (rxn27984_c0), EC 2.3.1.179, 2.3.1.41
   H+ + Malonyl-acyl-carrierprotein- → CO2 + Acetyl-ACP  (cytosol)
   Genes: k141_30584_1024_2

32. Acyl-[acyl-carrier-protein]:malonyl-[acyl-carrier-protein] C-acyltransferase (decarboxylating) (rxn05347_c0), EC 2.3.1.179, 2.3.1.41
   H+ + Malonyl-acyl-carrierprotein- + Acetyl-ACP → CO2 + ACP + Acetoacetyl-ACP  (cytosol)
   Genes: k141_30584_1024_2 or k141_40982_862_2
   KEGG R04355; MetaNetX MNXR100912

Genes: k141_30584_3723_2785, k141_30584_1024_2, k141_40982_862_2